Pyrimidine catabolism in Propionibacterium sp HGH0353
Subsystem of AGORA2 Propionibacterium sp HGH0353, a genome-scale metabolic model of Propionibacterium sp HGH0353, version 2.01. It holds 11 reactions and 7 genes.
Reactions are grouped by the subsystem they have in other AGORA2 strains.

1. DCMP Deaminase, EC 3.5.4.12
   dCMP + H2O + H+ <=> dUMP + Ammonium  (cytoplasm)
   Genes: HMPREF1485_RS03175
   Rhea 22927; KEGG R01663; MetaNetX MNXR97185

2. 5-Nucleotidase (dUMP), EC 3.1.3.5, 3.1.3.89
   dUMP + H2O => Deoxyuridine + phosphate  (cytoplasm)
   Genes: HMPREF1485_RS00590 or HMPREF1485_RS12910
   Rhea 29358; KEGG R02102; MetaNetX MNXR102028

3. DUTP Diphosphatase, EC 3.6.1.-, 3.6.1.23, 3.6.1.9
   dUTP + H2O => dUMP + H+ + Diphosphate  (cytoplasm)
   Genes: HMPREF1485_RS10865
   Rhea 10251; KEGG R02100; MetaNetX MNXR97822

4. 5-Nucleotidase (dCMP), EC 3.1.3.5, 3.1.3.89
   dCMP + H2O => Deoxycytidine + phosphate  (cytoplasm)
   Genes: HMPREF1485_RS00590 or HMPREF1485_RS12910
   Rhea 29366; KEGG R01664; MetaNetX MNXR102033

5. Deoxycytidine Deaminase, EC 3.5.4.5
   Deoxycytidine + H2O + H+ => Deoxyuridine + Ammonium  (cytoplasm)
   Genes: HMPREF1485_RS01845
   Rhea 13436; KEGG R02485; MetaNetX MNXR97207

6. 5-Nucleotidase (CMP), EC 3.1.3.5, 3.1.3.91
   CMP + H2O => Cytidine + phosphate  (cytoplasm)
   Genes: HMPREF1485_RS12910 or HMPREF1485_RS00590
   Rhea 29370; KEGG R00511; MetaNetX MNXR102034

7. Cytidine Deaminase, EC 3.5.4.5
   Cytidine + H2O + H+ => Ammonium + Uridine  (cytoplasm)
   Genes: HMPREF1485_RS01845
   Rhea 16072; KEGG R01878; MetaNetX MNXR97039

8. 5-Nucleotidase (dTMP), EC 3.1.3.35, 3.1.3.5, 3.1.3.89
   dTMP + H2O => phosphate + Thymidine  (cytoplasm)
   Genes: HMPREF1485_RS00590 or HMPREF1485_RS12910
   Rhea 11083; KEGG R01569; MetaNetX MNXR102035

9. Thymidine Phosphorylase, EC 2.4.2.2, 2.4.2.4
   phosphate + Thymidine <=> 2-Deoxy-D-ribose 1-phosphate + Thymine  (cytoplasm)
   Genes: HMPREF1485_RS12375
   KEGG R01570; MetaNetX MNXR104887

10. P1,P4-Bis(5-nucleosyl)-tetraphosphate nucleotidohydrolase, EC 3.6.1.17
   H2O + P1,P4-Bis(5-uridyl) tetraphosphate; UppppU <=> 2 H+ + UMP + UTP  (cytoplasm)
   Genes: HMPREF1485_RS12410
   MetaNetX MNXR73713

11. 5-Nucleotidase (UMP), EC 3.1.3.5
   H2O + UMP => phosphate + Uridine  (cytoplasm)
   Genes: HMPREF1485_RS12910 or HMPREF1485_RS00590
   Rhea 29362; KEGG R00963; MetaNetX MNXR102032

Genes: HMPREF1485_RS01845, HMPREF1485_RS03175, HMPREF1485_RS10865, HMPREF1485_RS00590, HMPREF1485_RS12910, HMPREF1485_RS12375, HMPREF1485_RS12410